A KEGG organism pathway
Organism: Hymenobacter yonginensis (Prokaryotes > Bacteria > Bacteroidota > Hymenobacter)
The steps and any description are KEGG's general ones. This genome's genes are matched to them by orthology.

Reaction sequence 1
1. L-Glutamate => L-Glutamyl-tRNA(Glu). tRNA(Glu) + L-Glutamate + ATP <=> L-Glutamyl-tRNA(Glu) + Diphosphate + AMP (R05578, EC 6.1.1.17). Catalysed by glutamyl-tRNA synthetase: gltX (O9Z63_17455).
2. L-Glutamyl-tRNA(Glu) => (S)-4-Amino-5-oxopentanoate. L-Glutamyl-tRNA(Glu) + NADPH + H+ <=> (S)-4-Amino-5-oxopentanoate + tRNA(Glu) + NADP+ (R04109, EC 1.2.1.70). Catalysed by glutamyl-tRNA reductase: hemA (O9Z63_17860).
3. (S)-4-Amino-5-oxopentanoate => 5-Aminolevulinate. 5-Aminolevulinate <=> (S)-4-Amino-5-oxopentanoate (R02272, EC 5.4.3.8). Catalysed by glutamate-1-semialdehyde 2,1-aminomutase: O9Z63_03795, hemL (O9Z63_05155).
4. 5-Aminolevulinate => Porphobilinogen. 2 5-Aminolevulinate <=> Porphobilinogen + 2 H2O (R00036, EC 4.2.1.24). Catalysed by porphobilinogen synthase: hemB (O9Z63_15920).
5. Porphobilinogen => Hydroxymethylbilane. 4 Porphobilinogen + H2O <=> Hydroxymethylbilane + 4 Ammonia (R00084, EC 2.5.1.61). Catalysed by hydroxymethylbilane synthase: hemC (O9Z63_13355).
6. Hydroxymethylbilane => Uroporphyrinogen III. Hydroxymethylbilane <=> Uroporphyrinogen III + H2O (R03165, EC 4.2.1.75). Catalysed by uroporphyrinogen-III synthase: O9Z63_18885.
7. Uroporphyrinogen III => Coproporphyrinogen III. Uroporphyrinogen III <=> Coproporphyrinogen III + 4 CO2 (R03197, EC 4.1.1.37). Catalysed by uroporphyrinogen decarboxylase: hemE (O9Z63_02625).
8. Coproporphyrinogen III => Protoporphyrinogen IX. Coproporphyrinogen III + Oxygen <=> Protoporphyrinogen IX + 2 CO2 + 2 H2O (R03220, EC 1.3.3.3). Catalysed by coproporphyrinogen III oxidase: hemF (O9Z63_07735).
9. Protoporphyrinogen IX => Protoporphyrin. Protoporphyrinogen IX + 3 Oxygen <=> Protoporphyrin + 3 Hydrogen peroxide (R03222, EC 1.3.3.4). Catalysed by protoporphyrinogen/coproporphyrinogen III oxidase: hemG (O9Z63_11125).
10. Protoporphyrin => Heme. Protoporphyrin + Fe2+ <=> Heme + 2 H+ (R00310, EC 4.98.1.1). Catalysed by protoporphyrin/coproporphyrin ferrochelatase: hemH (O9Z63_19585).

Reaction sequence 2 (genes listed for only part of it)
1. L-Glutamyl-tRNA(Glu) => (S)-4-Amino-5-oxopentanoate. Reaction R04109 (hemA), as in step 2 of reaction sequence 1.
2. (S)-4-Amino-5-oxopentanoate => 5-Aminolevulinate. Reaction R02272 (O9Z63_03795, hemL), as in step 3 of reaction sequence 1.
3. 5-Aminolevulinate => Porphobilinogen. Reaction R00036 (hemB), as in step 4 of reaction sequence 1.
4. Porphobilinogen => Hydroxymethylbilane. Reaction R00084 (hemC), as in step 5 of reaction sequence 1.
5. Hydroxymethylbilane => Uroporphyrinogen III. Reaction R03165 (O9Z63_18885), as in step 6 of reaction sequence 1.
6. Uroporphyrinogen III => Coproporphyrinogen III. Reaction R03197 (hemE), as in step 7 of reaction sequence 1.
7. Coproporphyrinogen III => Coproporphyrin III. Coproporphyrinogen III + 3 Oxygen <=> Coproporphyrin III + 3 Hydrogen peroxide (R04178, EC 1.3.3.15). Catalysed by protoporphyrinogen/coproporphyrinogen III oxidase: hemG.
8. Coproporphyrin III => Fe-coproporphyrin III. Fe-coproporphyrin III + 2 H+ <=> Coproporphyrin III + Fe2+ (R11329, EC 4.99.1.9). Catalysed by protoporphyrin/coproporphyrin ferrochelatase: hemH.
9. Fe-coproporphyrin III => Heme. Reaction R11522. No gene is listed for this step.

Further reactions
Uroporphyrinogen III => Precorrin 2. 2 S-Adenosyl-L-methionine + Uroporphyrinogen III <=> 2 S-Adenosyl-L-homocysteine + Precorrin 2 (R03194, EC 2.1.1.107). Catalysed by uroporphyrin-III C-methyltransferase: cobA (O9Z63_09980).
Cob(II)yrinate a,c diamide => Adenosyl cobyrinate a,c diamide. 2 ATP + 2 Cob(II)yrinate a,c diamide + [Reduced NADPH---hemoprotein reductase] <=> 2 Triphosphate + 2 Adenosyl cobyrinate a,c diamide + [Oxidized NADPH---hemoprotein reductase] (R12184, EC 2.5.1.17). Catalysed by cob(I)alamin adenosyltransferase: O9Z63_12225.
Cob(I)yrinate a,c diamide => Adenosyl cobyrinate a,c diamide. Cob(I)yrinate a,c diamide + ATP <=> Adenosyl cobyrinate a,c diamide + Triphosphate (R05220, EC 2.5.1.17). Catalysed by cob(I)alamin adenosyltransferase: O9Z63_12225.
Uroporphyrinogen I => Coproporphyrinogen I. Uroporphyrinogen I <=> Coproporphyrinogen I + 4 CO2 (R04972, EC 4.1.1.37). Catalysed by uroporphyrinogen decarboxylase: hemE.
Protoporphyrin => Magnesium protoporphyrin. ATP + Protoporphyrin + Magnesium cation + H2O <=> ADP + Orthophosphate + Magnesium protoporphyrin + 2 H+ (R03877, EC 6.6.1.1). Catalysed by magnesium chelatase subunit I: O9Z63_06005.
Heme => Heme O. Heme + H2O + trans,trans-Farnesyl diphosphate <=> Heme O + Diphosphate (R07411, EC 2.5.1.141). Catalysed by heme o synthase: cyoE (O9Z63_11980).
Heme O => Heme A. Heme O + H2O + 2 Acceptor <=> Heme A + 2 Reduced acceptor (R07412, EC 1.17.99.9). Catalysed by heme a synthase: O9Z63_11985.
Cob(I)alamin => Cobamide coenzyme. ATP + Cob(I)alamin <=> Triphosphate + Cobamide coenzyme (R01492, EC 2.5.1.17). Catalysed by cob(I)alamin adenosyltransferase: O9Z63_12225.
Cobinamide => Adenosyl cobinamide. ATP + Cobinamide <=> Triphosphate + Adenosyl cobinamide (R07268, EC 2.5.1.17). Catalysed by cob(I)alamin adenosyltransferase: O9Z63_12225.

The pathway described above: Porphyrin metabolism - Hymenobacter yonginensis
KEGG pathway hyk00860
Class: Metabolism > Metabolism of cofactors and vitamins

Modules complete in this genome
Heme biosynthesis, plants and bacteria, glutamate => heme (M00121)
